7,8-dihydroneopterin triphosphate biosynthesis in Prevotella nigrescens CC14M

Class: Cofactor biosynthesis. Proteins placed by automatic annotation (unreviewed entries).

Sub-pathway: 7,8-dihydroneopterin triphosphate from GTP
Step 1 of 1: GTP cyclohydrolase I (EC 3.5.4.16). Genes: folE (HMPREF1173_01671, V8CLI8)
  GTP + H2O = 7,8-dihydroneopterin 3'-triphosphate + formate + H(+) [RHEA:17473]
